A KEGG organism pathway
Organism: Microbulbifer spongiae (Prokaryotes > Bacteria > other Gammaproteobacteria > Microbulbifer)
Derived from the reference map by orthology, which does not show that the pathway is active here.
Only part of this genome's gene assignments is listed here.

[Reaction sequence 1]
1. L-Serine => O-Acetyl-L-serine. L-Serine + Acetyl-CoA <=> O-Acetyl-L-serine + CoA (R00586, EC 2.3.1.30). Catalysed by serine O-acetyltransferase: cysE (M8T91_13155), cysE (M8T91_16635).
2. O-Acetyl-L-serine + Hydrogen sulfide => L-Cysteine. O-Acetyl-L-serine + Hydrogen sulfide <=> L-Cysteine + Acetate (R00897, EC 2.5.1.47). Catalysed by cysteine synthase: cysK (M8T91_01990).

[Further reactions]
  Sulfate <=> Adenylyl sulfate. ATP + Sulfate <=> Diphosphate + Adenylyl sulfate (R00529, EC 2.7.7.4). Catalysed by sulfate adenylyltransferase: sat (M8T91_04915).
  Adenylyl sulfate => 3'-Phosphoadenylyl sulfate. ATP + Adenylyl sulfate <=> ADP + 3'-Phosphoadenylyl sulfate (R00509, EC 2.7.1.25). Catalysed by adenylylsulfate kinase: cysC (M8T91_08460).
  3-(Methylthio)propanoyl-CoA => 3-(Methylthio)acryloyl-CoA. 3-(Methylthio)propanoyl-CoA + Acceptor <=> 3-(Methylthio)acryloyl-CoA + Reduced acceptor (R11130, EC 1.3.99.41). Catalysed by 3-(methylsulfanyl)propanoyl-CoA dehydrogenase: M8T91_06105.
  3'-Phosphoadenylyl sulfate => Adenylyl sulfate. 3'-Phosphoadenylyl sulfate + H2O <=> Adenylyl sulfate + Orthophosphate (R00508, EC 3.1.3.7). Catalysed by 3'(2'), 5'-bisphosphate nucleotidase: cysQ (M8T91_01995).
  O-Succinyl-L-homoserine + Hydrogen sulfide => Succinate + L-Homocysteine. O-Succinyl-L-homoserine + Hydrogen sulfide <=> L-Homocysteine + Succinate (R01288, EC 2.5.1.-). Catalysed by O-succinylhomoserine sulfhydrylase: M8T91_05140.

The pathway described above: Sulfur metabolism - Microbulbifer spongiae
KEGG pathway mspn00920
Class: Metabolism > Energy metabolism

[Modules complete in this genome]
  Cysteine biosynthesis, serine => cysteine (M00021)
